699240.12 (emmamglass/Bacterial_Pathogens_GENRE_Database): Fatty acid biosynthesis
Organism: Candidatus Lachnocurva vaginae
12 reactions and 3 genes.
The model file names no subsystems; reactions are grouped by the subsystem or pathway that their identifiers have in BiGG, VMH, KEGG or MetaCyc, so a group may be only a fragment of its pathway.
Identifiers like bgm:CAL15_20670 are KEGG genes, often of other species, which seem to stand in for this genome's matching genes.

- Palmitate + ATP + CoA -> Palmitoyl-CoA + PPi + AMP + H+ in the cytosol. Acyl-Coenzyme A Ligase (EC 6.2.1.3), encoded by bgm:CAL15_20670.
- Octanoyl-ACP + H2O <-> octanoate + ACP + H+ in the cytosol. Fatty-Acyl-Acp Hydrolase (N-C8:0) (EC 3.1.2.-, 3.1.2.14), encoded by ert:EUR_03270.
- Decanoyl-ACP + H2O <-> Decanoate + H+ + ACP in the cytosol. Fatty-Acyl-Acp Hydrolase (N-C10:0) (EC 3.1.2.-, 3.1.2.14), encoded by ert:EUR_03270.
- Dodecanoyl-ACP + H2O <-> ddca + H+ + ACP in the cytosol. 3.1.2.21-RXN (EC 3.1.2.14), encoded by ert:EUR_03270.
- R-3-hydroxypalmitoyl-acyl-carrierprotein- + NADP + 2 H+ <-> 3-oxohexadecanoyl-acp + NADPH in the cytosol. (3R)-3-Hydroxypalmitoyl-[acyl-carrier-protein]:NADP+ oxidoreductase (EC 1.1.1.100, 2.3.1.85, 2.3.1.86), encoded by rho:RHOM_14775.
- D-3-Hydroxydodecanoyl-[acp] + NADP <-> 3-oxododecanoyl-acp + NADPH in the cytosol. 3-Oxo-Dodecanoyl-[Acyl-Carrier Protein] Reductase (EC 1.1.1.100, 2.3.1.85, 2.3.1.86), encoded by rho:RHOM_14775.
- (R)-3-Hydroxydecanoyl-[acyl-carrier protein] + NADP <-> 3-oxodecanoyl-acp + NADPH + H+ in the cytosol. (3R)-3-Hydroxydecanoyl-[acyl-carrier-protein]:NADP+ oxidoreductase (EC 1.1.1.100, 2.3.1.85, 2.3.1.86), encoded by rho:RHOM_14775.
- 3-Oxostearoyl-[acp] + NADPH + H+ <-> 3-Hydroxystearoyl-[acp] + NADP in the cytosol. 3-oxoacyl-[acyl-carrier-protein] reductase (EC 1.1.1.100), encoded by rho:RHOM_14775.
- (R)-3-Hydroxybutanoyl-[acyl-carrier protein] + NADP <-> Acetoacetyl-ACP + NADPH in the cytosol. (3R)-3-Hydroxybutanoyl-[acyl-carrier protein]:NADP+ oxidoreductase (EC 1.1.1.100, 2.3.1.85, 2.3.1.86), encoded by rho:RHOM_14775.
- HMA + NADP <-> 3-oxotetradecanoyl-acp + NADPH in the cytosol. 3-Oxo-Meristoyl-[Acyl-Carrier Protein] Reductase (EC 1.1.1.100, 2.3.1.85, 2.3.1.86), encoded by rho:RHOM_14775.
- (R)-3-Hydroxyoctanoyl-[acyl-carrier protein] + NADP <-> 3-oxooctanoyl-acp + NADPH + H+ in the cytosol. (3R)-3-Hydroxyoctanoyl-[acyl-carrier-protein]:NADP+ oxidoreductase (EC 1.1.1.100, 2.3.1.85, 2.3.1.86), encoded by rho:RHOM_14775.
- D-3-Hydroxyhexanoyl-[acp] + NADP <-> 3-Oxohexanoyl-[acp] + NADPH in the cytosol. 3-Hydroxyhexanoyl-[Acyl-Carrier Protein] Reductase (EC 1.1.1.100, 2.3.1.85, 2.3.1.86), encoded by rho:RHOM_14775.

Genes: bgm:CAL15_20670, ert:EUR_03270, rho:RHOM_14775